Organism: Sequoiadendron giganteum
Source: MapMan bin assignment (PLAZA 5.0)

Genes assigned to this bin (1):
- SEGI_04109

MapMan bin: Vesicle trafficking > post-Golgi trafficking > vesicle tethering > RAB-GTPase membrane association > RAB-GTPase GDP-dissociation inhibitor (RAB-GDI)
Identifier: 22.3.4.4.2
Parent bin: Vesicle trafficking > post-Golgi trafficking > vesicle tethering > RAB-GTPase membrane association
